23S rRNA modification in Desulfocurvibacter africanus sub africanus Walvis Bay

Genome GCF_000212675.2 (Thermodesulfobacteriota); 9 of 12 orthologous groups present.

- RlmE, 23S rRNA U2552 (ribose-2'-O)-methylase RlmE/FtsJ (COG0293; EC 2.1.1.166): DESAF_RS00040 (WP_014258254.1, 208 aa)
  uridine(2552) in 23S rRNA + S-adenosyl-L-methionine = 2'-O-methyluridine(2552) in 23S rRNA + S-adenosyl-L-homocysteine + H(+)
- RlmH, 23S rRNA pseudoU1915 N3-methylase RlmH (COG1576; EC 2.1.1.177): DESAF_RS13720 (WP_014260737.1, 156 aa)
  pseudouridine(1915) in 23S rRNA + S-adenosyl-L-methionine = N(3)-methylpseudouridine(1915) in 23S rRNA + S-adenosyl-L-homocysteine + H(+)
- RlmK, 23S rRNA G2069 N7-methylase RlmK or C1962 C5-methylase RlmI (COG1092; EC 2.1.1.264): DESAF_RS05025 (WP_014259169.1, 394 aa)
  guanosine(2069) in 23S rRNA + S-adenosyl-L-methionine = N(2)-methylguanosine(2069) in 23S rRNA + S-adenosyl-L-homocysteine + H(+)
- RlmL, 23S rRNA G2445 N2-methylase RlmL (COG0116; EC 2.1.1.173): DESAF_RS10005 (WP_014260072.1, 391 aa)
  guanosine(2445) in 23S rRNA + S-adenosyl-L-methionine = N(2)-methylguanosine(2445) in 23S rRNA + S-adenosyl-L-homocysteine + H(+)
- RlmM, 23S rRNA C2498 (ribose-2'-O)-methylase RlmM (COG2933; EC 2.1.1.186): DESAF_RS06340 (WP_014259409.1, 307 aa)
  cytidine(2498) in 23S rRNA + S-adenosyl-L-methionine = 2'-O-methylcytidine(2498) in 23S rRNA + S-adenosyl-L-homocysteine + H(+)
- RlmN, 23S rRNA A2503 and tRNA A37 adenine C2-methylase RlmN (COG0820; EC 2.1.1.192): DESAF_RS05935 (WP_014259331.1, 362 aa)
  (1) adenosine(2503) in 23S rRNA + 2 reduced [2Fe-2S]-[ferredoxin] + 2 S-adenosyl-L-methionine = 2-methyladenosine(2503) in 23S rRNA + 5'-deoxyadenosine + L-methionine + 2 oxidized [2Fe-2S]-[ferredoxin] + S-adenosyl-L-homocysteine. (2) adenosine(37) in tRNA + 2 reduced [2Fe-2S]-[ferredoxin] + 2 S-adenosyl-L-methionine = 2-methyladenosine(37) in tRNA + 5'-deoxyadenosine + L-methionine + 2 oxidized [2Fe-2S]-[ferredoxin] + S-adenosyl-L-homocysteine
- RlhA, 23S rRNA C2501 and tRNA U34 5'-hydroxylation protein RlhA/YrrN/YrrO (COG0826): DESAF_RS01225 (WP_014258461.1, 658 aa), DESAF_RS08180 (WP_014259744.1, 429 aa)
- RluA, 23S rRNA- or tRNA-specific pseudouridine synthase RluA (COG0564; EC 5.4.99.28;EC 5.4.99.29): DESAF_RS05990 (WP_014259342.1, 297 aa), DESAF_RS15980 (WP_014261123.1, 278 aa), DESAF_RS16135 (WP_014261148.1, 556 aa)
  uridine(32) in tRNA = pseudouridine(32) in tRNA; uridine(746) in 23S rRNA = pseudouridine(746) in 23S rRNA
- YhaM, 23S rRNA maturation 3'-5' exoribonuclease YhaM (COG3481): DESAF_RS04910 (WP_014259147.1, 283 aa), DESAF_RS11965 (WP_014260412.1, 342 aa)
Not found in this genome: RlmF (COG3129), RlmJ (COG2961), MrnC (COG1939)
